A KEGG organism pathway
Organism: Prionailurus viverrinus (fishing cat) (Eukaryotes > Animals > Mammals > Carnivora)
Projected from a reference pathway through KEGG orthologs, so not all of it need apply to this organism.

Interactions and regulation (reference wiring, genes placed by orthology)
  LAMA1/LAMA2 binds DAG1.
  DAG1 binds DAG1.
  DAG1 binds DMD and the complex of SGCD + SGCG/SGCZ + SGCB + SGCA/SGCE.
  DMD binds ACTG1/ACTB.
  125168154 [IGH]/125168156 [IGH] activates ADRB1.
  ADRB1 activates GNAS/125161530 [GNAS].
  GNAS/125161530 [GNAS] activates ADCY1 group (ADCY1, ADCY2, ADCY3, ADCY4, ADCY5, ADCY6, ADCY7, ADCY8, ADCY9).
  ADCY1 group activates 3',5'-Cyclic AMP.
  3',5'-Cyclic AMP activates PRKACA/PRKACB.
  PRKACA/PRKACB activates CACNA1C group (CACNA1C, CACNA1D, CACNA1F, CACNA1S, CACNB1, CACNB2, CACNB4, CACNA2D1, CACNA2D2, CACNA2D3, CACNA2D4, CACNG1, CACNG2, CACNG3, CACNG4, CACNG5, CACNG6, CACNG7, CACNG8) and RYR2 by phosphorylation.
  PRKACA/PRKACB inhibits PLN by phosphorylation.
  PLN inhibits ATP2A2/ATP2A3/ATP2A1.
  The complex of ITGA1 group (ITGA1, ITGA2, ITGA2B, ITGA3, ITGA4, ITGA5, ITGA6, ITGA7, ITGA8, ITGA9, ITGA10, ITGA11, ITGAV) + ITGB1 group (ITGB1, ITGB3, ITGB4, ITGB5, ITGB6, ITGB7, ITGB8) binds ACTG1/ACTB.
  SSPN binds the complex of SGCD + SGCG/SGCZ + SGCB + SGCA/SGCE.
  CAV3 binds NOS1.
  NOS1 binds the complex of SNTA1/SNTB2/SNTB1 + DTNA + DMD.
  TNNC1 binds TNNI3 and TNNT2.
  TNNT2 binds TNNI3 and TPM1 group (TPM1, TPM2, TPM3, TPM4).
  TNNI3 binds ACTC1.
  ACTC1 binds TPM1 group and MYH6/125167753 [MYH6_7].
  MYH6/125167753 [MYH6_7] binds MYL3 and MYL2.
  MYBPC3 binds MYH6/125167753 [MYH6_7].

Genes
  TNF (125165327): tumor necrosis factor [K03156]
  ADRB1 (125147928): beta-1 adrenergic receptor [K04141]
  PRKACA (125160305): cAMP-dependent protein kinase catalytic subunit alpha isoform X1 [K04345; EC 2.7.11.11]
  PRKACB (125172461): cAMP-dependent protein kinase catalytic subunit beta isoform X1 [K04345; EC 2.7.11.11]
  125161530: neuroendocrine secretory protein 55 [K04632]
  GNAS (125161813): guanine nucleotide-binding protein G(s) subunit alpha isoforms XLas isoform X1 [K04632]
  CACNA1C (125170417): voltage-dependent L-type calcium channel subunit alpha-1C isoform X1 [K04850]
  CACNA1D (125160941): voltage-dependent L-type calcium channel subunit alpha-1D isoform X1 [K04851]
  CACNA1F (125157244): voltage-dependent L-type calcium channel subunit alpha-1F isoform X1 [K04853]
  CACNA1S (125155193): voltage-dependent L-type calcium channel subunit alpha-1S [K04857]
  CACNA2D1 (125160370): voltage-dependent calcium channel alpha-2/delta-1 [K04858]
  CACNA2D2 (125160829): voltage-dependent calcium channel alpha-2/delta-2 [K04859]
  CACNA2D3 (125161111): voltage-dependent calcium channel alpha-2/delta-3 [K04860]
  CACNA2D4 (125170305): voltage-dependent calcium channel alpha-2/delta-4 [K04861]
  CACNB1 (125158531): voltage-dependent calcium channel beta-1 [K04862]
  CACNB2 (125169587): voltage-dependent calcium channel beta-2 [K04863]
  CACNB4 (125171985): voltage-dependent calcium channel beta-4 [K04865]
  CACNG1 (125152214): voltage-dependent calcium channel gamma-1 [K04866]
  CACNG2 (125169886): voltage-dependent calcium channel gamma-2 [K04867]
  CACNG3 (125154518): voltage-dependent calcium channel gamma-3 [K04868]
  CACNG4 (125151133): voltage-dependent calcium channel gamma-4 [K04869]
  CACNG5 (125151899): voltage-dependent calcium channel gamma-5 [K04870]
  CACNG6 (125153348): voltage-dependent calcium channel gamma-6 [K04871]
  CACNG7 (125153071): voltage-dependent calcium channel gamma-7 [K04872]
  CACNG8 (125153367): voltage-dependent calcium channel gamma-8 [K04873]
  RYR2 (125147556): ryanodine receptor 2 [K04962]
  IGF1 (125171123): insulin-like growth factor I isoform X1 [K05459]
  LAMA1 (125148766): laminin subunit alpha-1 isoform X1 [K05637]
  LAMA2 (125165961): laminin subunit alpha-2 isoform X1 [K05637]
  ACTG1 (125151565): actin, cytoplasmic 2 [K05692]
  ACTB (125154076): actin, cytoplasmic 1 [K05692]
  ITGB1 (125170118): integrin beta-1 [K05719]
  SLC8A2 (125152384): sodium/calcium exchanger 2 isoform X1 [K05849]
  SLC8A1 (125162228): sodium/calcium exchanger 1 isoform X1 [K05849]
  SLC8A3 (125168304): sodium/calcium exchanger 3 isoform X1 [K05849]
  PLN (125165485): cardiac phospholamban [K05852]
  ATP2A2 (125149276): sarcoplasmic/endoplasmic reticulum calcium ATPase 2 isoform X1 [K05853; EC 7.2.2.10]
  ATP2A3 (125151497): sarcoplasmic/endoplasmic reticulum calcium ATPase 3 isoform X1 [K05853; EC 7.2.2.10]
  ATP2A1 (125154061): sarcoplasmic/endoplasmic reticulum calcium ATPase 1 isoform X1 [K05853; EC 7.2.2.10]
  TNNC1 (125151439): troponin C, slow skeletal and cardiac muscles [K05865]
  DAG1 (125160559): dystroglycan 1 [K06265]
  ITGA2B (125158705): integrin alpha-IIb isoform X1 [K06476]
  ITGA1 (125148667): integrin alpha-1 isoform X1 [K06480]
  ITGA2 (125172671): integrin alpha-2 isoform X1 [K06481]
  ITGA3 (125158524): integrin alpha-3 [K06482]
  ITGA4 (125172067): integrin alpha-4 isoform X1 [K06483]
  ITGA5 (125170000): integrin alpha-5 [K06484]
  ITGA6 (125171916): integrin alpha-6 isoform X1 [K06485]
  ITGAV (125172290): integrin alpha-V isoform X1 [K06487]
  ITGB3 (125152049): integrin beta-3 [K06493]
  ITGB4 (125151589): integrin beta-4 isoform X1 [K06525]
  ITGA7 (125170187): integrin alpha-7 isoform X1 [K06583]
  ITGA8 (125171108): integrin alpha-8 [K06584]
  ITGA9 (125174963): integrin alpha-9 isoform X1 [K06585]
  ITGA10 (125173824): integrin alpha-10 isoform X1 [K06586]
  ITGA11 (125167533): integrin alpha-11 [K06587]
  ITGB5 (125174964): integrin beta-5 [K06588]
  ITGB6 (125173514): integrin beta-6 [K06589]
  ITGB7 (125169707): integrin beta-7 [K06590]
  ITGB8 (125160558): integrin beta-8 [K06591]
  125168154: immunoglobulin heavy chain [K06856]
  125168156: immunoglobulin heavy chain [K06856]
  DES (125172396): desmin [K07610]
  ADCY1 (125160918): adenylate cyclase type 1 [K08041; EC 4.6.1.1]
  ADCY2 (125170902): adenylate cyclase type 2 isoform X1 [K08042; EC 4.6.1.1]
  ADCY3 (125162135): adenylate cyclase type 3 isoform X1 [K08043; EC 4.6.1.1]
  ADCY4 (125167442): adenylate cyclase type 4 isoform X1 [K08044; EC 4.6.1.1]
  ADCY5 (125174584): adenylate cyclase type 5 [K08045; EC 4.6.1.1]
  ADCY6 (125171196): adenylate cyclase type 6 isoform X1 [K08046; EC 4.6.1.1]
  ADCY7 (125153013): adenylate cyclase type 7 isoform X1 [K08047; EC 4.6.1.1]
  ADCY8 (125156381): adenylate cyclase type 8 [K08048; EC 4.6.1.1]
  ADCY9 (125154541): adenylate cyclase type 9 [K08049; EC 4.6.1.1]
  TPM3 (125155798): tropomyosin alpha-3 chain isoform X1 [K09290]
  AGT (125148153): angiotensinogen [K09821]
  MYL2 (125149299): myosin regulatory light chain 2, ventricular/cardiac muscle isoform [K10351]
  DMD (125156900): dystrophin [K10366]
  TPM1 (125167569): tropomyosin alpha-1 chain isoform X1 [K10373]
  TPM2 (125150369): tropomyosin 2 [K10374]
  TPM4 (125161229): tropomyosin 4 [K10375]
  TNNI3 (125153309): troponin I, cardiac muscle isoform X1 [K12044]
  TNNT2 (125155716): troponin T, cardiac muscle [K12045]
  ACTC1 (125167841): actin, alpha cardiac muscle 1 [K12314]
  SGCD (125174400): delta-sarcoglycan [K12563]
  SGCG (125168736): gamma-sarcoglycan [K12564]
  SGCA (125158679): alpha-sarcoglycan [K12565]
  SGCB (125164217): beta-sarcoglycan [K12566]
  TTN (125172626): LOW QUALITY PROTEIN: titin [K12567; EC 2.7.11.1]
  MYBPC3 (125147008): myosin-binding protein C, cardiac-type [K12568]
  EMD (125159271): emerin [K12569]
  LMNA (125154941): lamin A/C [K12641]
  MYL3 (125160353): myosin light chain 3 [K12749]
  CAV3 (125160428): caveolin-3 [K12959]
  NOS1 (125149674): nitric-oxide synthase, brain [K13240; EC 1.14.13.39]
  TGFB1 (125152868): transforming growth factor beta-1 proprotein isoform X1 [K13375]
  TGFB2 (125155525): transforming growth factor beta-2 proprotein isoform X1 [K13376]
  TGFB3 (125168683): transforming growth factor beta-3 proprotein isoform X1 [K13377]
  125167753: myosin heavy chain 6/7 [K17751]
  MYH6 (125167761): myosin heavy chain 6/7 [K17751]
  SSPN (125171044): sarcospan [K22194]
  SNTA1 (125162774): alpha-syntrophin [K24063]
  SNTB2 (125153053): beta-syntrophin [K24064]
  SNTB1 (125156312): beta-syntrophin [K24064]
  DTNA (125149383): dystrobrevin alpha [K26998]
  SGCE (125161153): epsilon-sarcoglycan [K27061]
  SGCZ (125163990): zeta-sarcoglycan [K27062]

This pathway is Dilated cardiomyopathy - Prionailurus viverrinus (fishing cat).
KEGG pathway pviv05414
Class: Human Diseases > Cardiovascular disease
